Organism: Geodermatophilus pulveris. Proteins placed by automatic annotation (unreviewed entries).

Sub-pathway: L-serine from 3-phospho-D-glycerate
Step 1 of 3: phosphoglycerate dehydrogenase (EC 1.1.1.95); 2-oxoglutarate reductase (EC 1.1.1.399). Genes: SAMN06893096_101595 (A0A239BDR1), SAMN06893096_102621 (A0A239CUX9)
  (2R)-3-phosphoglycerate + NAD(+) = 3-phosphooxypyruvate + NADH + H(+) [RHEA:12641]
  (R)-2-hydroxyglutarate + NAD(+) = 2-oxoglutarate + NADH + H(+) [RHEA:49612]
Step 2 of 3: phosphoserine transaminase (EC 2.6.1.52). Genes: serC (SAMN06893096_107175, A0A239H3G7)
  O-phospho-L-serine + 2-oxoglutarate = 3-phosphooxypyruvate + L-glutamate [RHEA:14329]
  4-(phosphooxy)-L-threonine + 2-oxoglutarate = (R)-3-hydroxy-2-oxo-4-phosphooxybutanoate + L-glutamate [RHEA:16573]
Step 3 of 3: phosphoserine phosphatase (EC 3.1.3.3). Genes: SAMN06893096_103288 (A0A239DP68)
  O-phospho-D-serine + H2O = D-serine + phosphate [RHEA:24873]
  O-phospho-L-serine + H2O = L-serine + phosphate [RHEA:21208]

Pathway: L-serine biosynthesis (amino-acid biosynthesis) in Geodermatophilus pulveris.
